L-alanine degradation via dehydrogenase pathway in Brevibacterium picturae

Class: Amino-acid degradation. Proteins placed by automatic annotation (unreviewed entries).

Sub-pathway: NH(3) and pyruvate from L-alanine
Step 1 of 1: alanine dehydrogenase (EC 1.4.1.1). Genes: SAMN04489751_4014 (A0A1H1Y8J3)
  L-alanine + NAD(+) + H2O = pyruvate + NH4(+) + NADH + H(+) [RHEA:18405]
